Manes.04G004100 targets
Manihot esculenta, PlantRegMap

Method: promoter motif matches that lie in conserved elements or pass the FunTFBS conservation filter

Targets with a functional binding site (FunTFBS) (8):
Manes.01G235400, Manes.07G132100, Manes.08G069900, Manes.08G137700, Manes.12G065500, Manes.12G113300, Manes.13G112600, Manes.15G116100

Targets with a motif in a conserved element (61):
Manes.16G030000 Manes.01G267300 Manes.S089300 Manes.11G159200 Manes.01G092100 Manes.05G196900 Manes.11G093000 Manes.18G095000 Manes.06G071500 Manes.06G078900 Manes.15G018800 Manes.11G137200 Manes.15G059700 Manes.01G070000 Manes.15G037400 Manes.12G152200 Manes.06G135700 Manes.02G076700 Manes.10G110200 Manes.13G038300 Manes.06G089800 Manes.05G124100 Manes.13G069600 Manes.10G090700 Manes.13G099400
Manes.09G166400 Manes.12G024000 Manes.01G118200 Manes.16G033400 Manes.13G071800 Manes.12G110300 Manes.02G102300 Manes.S101900 Manes.01G239500 Manes.04G074700 Manes.05G025000 Manes.12G116900 Manes.01G228300 Manes.05G015700 Manes.14G024200 Manes.08G101800 Manes.02G176900 Manes.16G085500 Manes.13G037700 Manes.07G050000 Manes.14G035300 Manes.04G008500 Manes.07G098900 Manes.15G113700 Manes.16G080600
Manes.18G089700 Manes.06G135400 Manes.06G091600 Manes.09G149000 Manes.14G006300 Manes.16G006000 Manes.03G141300 Manes.09G145600 Manes.16G020700 Manes.S086100 Manes.10G017800
